D-ribose degradation in Virgisporangium aliadipatigenens

Class: Carbohydrate metabolism. Proteins placed by automatic annotation (unreviewed entries).

Sub-pathway: D-ribose 5-phosphate from beta-D-ribopyranose
Step 2 of 2: ribokinase (EC 2.7.1.15). Genes: rbsK_2 (Val02_71750, A0A8J4DU00)
  D-ribose + ATP = D-ribose 5-phosphate + ADP + H(+) [RHEA:13697]
